Metabolic network rhea_GEOMG of Geobacter metallireducens (strain ATCC 53774 / DSM 7210 / GS-15): one group of reactions.

- ornithine carbamoyltransferase: carbamoyl phosphate + L-ornithine <=> H(+) + L-citrulline + phosphate [generic compartment 1]. Genes: Gmet_0205
- protein-L-isoaspartate(D-aspartate) O-methyltransferase: [protein]-L-isoaspartate alpha-methyl ester + S-adenosyl-L-homocysteine <=> [protein]-L-isoaspartate + S-adenosyl-L-methionine [generic compartment 1]. Genes: Gmet_1420
- methylenetetrahydrofolate--tRNA-(uracil(54)-C(5))-methyltransferase [NAD(P)H-oxidizing]: 5-methyluridine(54) in tRNA + (6S)-5,6,7,8-tetrahydrofolate + NAD(+) <=> uridine(54) in tRNA + NADH + (6R)-5,10-methylene-5,6,7,8-tetrahydrofolate [generic compartment 1]. Genes: Gmet_0893
- 16S rRNA (adenine(1518)-N(6)/adenine(1519)-N(6))-dimethyltransferase: adenosine(1518)/adenosine(1519) in 16S rRNA + 4 S-adenosyl-L-methionine <=> N(6)-dimethyladenosine(1518)/N(6)-dimethyladenosine(1519) in 16S rRNA + 4 S-adenosyl-L-homocysteine [generic compartment 1]. Genes: Gmet_1304
- methionyl-tRNA formyltransferase: N-formyl-L-methionyl-tRNA(fMet) + (6S)-5,6,7,8-tetrahydrofolate <=> L-methionyl-tRNA(fMet) + (6R)-10-formyltetrahydrofolate [generic compartment 1]. Genes: Gmet_3339
- tRNA (guanine(37)-N(1))-methyltransferase: guanosine(37) in tRNA + S-adenosyl-L-methionine <=> N(1)-methylguanosine(37) in tRNA + S-adenosyl-L-homocysteine [generic compartment 1]. Genes: Gmet_2868
- tRNA (guanine(46)-N(7))-methyltransferase: N(7)-methylguanosine(46) in tRNA + S-adenosyl-L-homocysteine <=> guanosine(46) in tRNA + S-adenosyl-L-methionine [generic compartment 1]. Genes: Gmet_3034
- 16S rRNA (guanine(527)-N(7))-methyltransferase: guanosine(527) in 16S rRNA + S-adenosyl-L-methionine <=> N(7)-methylguanosine(527) in 16S rRNA + S-adenosyl-L-homocysteine [generic compartment 1]. Genes: Gmet_3558
- 23S rRNA (pseudouridine(1915)-N(3))-methyltransferase: pseudouridine(1915) in 23S rRNA + S-adenosyl-L-methionine <=> N(3)-methylpseudouridine(1915) in 23S rRNA + S-adenosyl-L-homocysteine [generic compartment 1]. Genes: Gmet_3202
- 23S rRNA (adenine(2503)-C(2))-methyltransferase: 2 oxidized [2Fe-2S]-[ferredoxin] + 2-methyladenosine(2503) in 23S rRNA + S-adenosyl-L-homocysteine + 5'-deoxyadenosine + L-methionine <=> 2 reduced [2Fe-2S]-[ferredoxin] + adenosine(2503) in 23S rRNA + 2 S-adenosyl-L-methionine [generic compartment 1]. Genes: Gmet_2685
- 16S rRNA (cytosine(1402)-N(4))-methyltransferase: cytidine(1402) in 16S rRNA + S-adenosyl-L-methionine <=> N(4)-methylcytidine(1402) in 16S rRNA + S-adenosyl-L-homocysteine [generic compartment 1]. Genes: Gmet_0404
- 23S rRNA (adenine(2503)-C(2))-methyltransferase: 2 oxidized [2Fe-2S]-[ferredoxin] + 2-methyladenosine(37) in tRNA + S-adenosyl-L-homocysteine + 5'-deoxyadenosine + L-methionine <=> 2 reduced [2Fe-2S]-[ferredoxin] + adenosine(37) in tRNA + 2 S-adenosyl-L-methionine [generic compartment 1]. Genes: Gmet_2685
- acetyl-CoA carboxytransferase: N(6)-biotinyl-L-lysyl-[protein] + malonyl-CoA <=> N(6)-carboxybiotinyl-L-lysyl-[protein] + acetyl-CoA [generic compartment 1]. Genes: Gmet_1216
- methylenetetrahydrofolate--tRNA-(uracil(54)-C(5))-methyltransferase [NAD(P)H-oxidizing]: 5-methyluridine(54) in tRNA + (6S)-5,6,7,8-tetrahydrofolate + NADP(+) <=> uridine(54) in tRNA + (6R)-5,10-methylene-5,6,7,8-tetrahydrofolate + NADPH [generic compartment 1]. Genes: Gmet_0893
- glycine hydroxymethyltransferase: (6S)-5,6,7,8-tetrahydrofolate + L-serine <=> (6R)-5,10-methylene-5,6,7,8-tetrahydrofolate + glycine + H2O [generic compartment 1]. Genes: Gmet_1605
- 3-methyl-2-oxobutanoate hydroxymethyltransferase: (6S)-5,6,7,8-tetrahydrofolate + 2-dehydropantoate <=> (6R)-5,10-methylene-5,6,7,8-tetrahydrofolate + 3-methyl-2-oxobutanoate + H2O [generic compartment 1]. Genes: Gmet_1642
- phosphoribosylaminoimidazolecarboxamide formyltransferase: 5-amino-1-(5-phospho-beta-D-ribosyl)imidazole-4-carboxamide + (6R)-10-formyltetrahydrofolate <=> (6S)-5,6,7,8-tetrahydrofolate + 5-formamido-1-(5-phospho-D-ribosyl)imidazole-4-carboxamide [generic compartment 1]. Genes: Gmet_2905
- cobalt-precorrin-5B (C(1))-methyltransferase: S-adenosyl-L-homocysteine + Cobalt-precorrin 6 <=> S-adenosyl-L-methionine + Co-precorrin-5B [generic compartment 1]. Genes: Gmet_0478
- aspartate carbamoyltransferase: L-aspartate + carbamoyl phosphate <=> N-carbamoyl-L-aspartate + H(+) + phosphate [generic compartment 1]. Genes: Gmet_1769

Group: Transferases: transferring one-carbon groups (EC 2.1)
